# Bacterial chemotaxis - Noviherbaspirillum sp. UKPF54
KEGG pathway nok02030
Organism: Noviherbaspirillum sp. UKPF54 (Prokaryotes > Bacteria > Betaproteobacteria > Noviherbaspirillum)
Derived from the reference map by orthology, which does not show that the pathway is active here.
Class: Cellular Processes > Cell motility

Chemotaxis is the process by which cells sense chemical gradients in their environment and then move towards more favorable conditions. In chemotaxis, events at the receptors control autophosphorylation of the CheA histidine kinase, and the phosphohistidine is the substrate for the response regulator CheY, which catalyzes the transfer of the phosphoryl group to a conserved aspartate. The resulting CheY-P can interact with the switch mechanism in the motor. This interaction causes a change in behavior, such as in direction or speed of rotation of flagella.

Interactions and regulation (reference wiring, genes placed by orthology):
- Key: -> activation, -| inhibition, => induced expression, =| repressed expression, --- binding, -+- dissociation, ..> indirect effect, -/- lost interaction, ... state change.
- cheA/FAY22_11035 [cheA]/FAY22_20140 [cheA] -> cheY group (cheY, FAY22_09440 [cheY], FAY22_03760 [cheY], FAY22_20130 [cheY], FAY22_17195 [cheY]); FAY22_09405 [cheB]/FAY22_20180 [cheB] (phosphorylation)
- FAY22_09405 [cheB]/FAY22_20180 [cheB] -> FAY22_01415 [mcp] group (FAY22_01415 [mcp], FAY22_17775 [mcp], FAY22_10630 [mcp], FAY22_19295 [mcp], FAY22_19300 [mcp], FAY22_19635 [mcp], FAY22_20125 [mcp], FAY22_20145 [mcp], FAY22_20150 [mcp], FAY22_20160 [mcp], FAY22_20335 [mcp], FAY22_11915 [mcp], FAY22_12035 [mcp], FAY22_16260 [mcp], FAY22_07240 [mcp], FAY22_01945 [mcp], FAY22_02320 [mcp], FAY22_02510 [mcp], FAY22_04640 [mcp], FAY22_15620 [mcp], FAY22_09425 [tsr], FAY22_16775 [tsr], FAY22_09475 [tsr], FAY22_17225 [tsr]); FAY22_15950 [aer]/FAY22_13225 [aer] (demethylation, inhibition)
- FAY22_15950 [aer]/FAY22_13225 [aer] -> the complex of FAY22_09430 [cheW] group (FAY22_09430 [cheW], FAY22_20155 [cheW], FAY22_20165 [cheW], FAY22_06885 [cheW], FAY22_00205 [cheW]) + cheA/FAY22_11035 [cheA]/FAY22_20140 [cheA]
- FAY22_01415 [mcp] group -> the complex of FAY22_09430 [cheW] group + cheA/FAY22_11035 [cheA]/FAY22_20140 [cheA]
- cheY group ..> the complex of fliN + fliM + fliG
- cheY group -+- FAY22_04620 [cheC]
- FAY22_04620 [cheC] --- cheD/FAY22_20175 [cheD]
- cheD/FAY22_20175 [cheD] -> FAY22_01415 [mcp] group; FAY22_15950 [aer]/FAY22_13225 [aer]
- the complex of fliN + fliM + fliG ..> the complex of motA/FAY22_09360 [motA] + motD/motB
- FAY22_09415 [cheR]/FAY22_20170 [cheR] -> FAY22_01415 [mcp] group; FAY22_15950 [aer]/FAY22_13225 [aer] (methylation, inhibition)
- cheZ/FAY22_11030 [cheZ] -| cheY group (dephosphorylation)
- fliN -| cheY group (dephosphorylation)
- Serine -> FAY22_09425 [tsr] group (FAY22_09425 [tsr], FAY22_16775 [tsr], FAY22_09475 [tsr], FAY22_17225 [tsr])
- FAY22_09425 [tsr] group -> the complex of FAY22_09430 [cheW] group + cheA/FAY22_11035 [cheA]/FAY22_20140 [cheA]

Genes:
- FAY22_01415: HAMP domain-containing protein [K03406]
- FAY22_17775: HAMP domain-containing protein [K03406]
- FAY22_10630: methyl-accepting chemotaxis protein [K03406]
- FAY22_19295: hypothetical protein [K03406]
- FAY22_19300: HAMP domain-containing protein [K03406]
- FAY22_19635: hypothetical protein [K03406]
- FAY22_20125: chemotaxis protein [K03406]
- FAY22_20145: methyl-accepting chemotaxis protein [K03406]
- FAY22_20150: methyl-accepting chemotaxis protein [K03406]
- FAY22_20160: HAMP domain-containing protein [K03406]
- FAY22_20335: HAMP domain-containing protein [K03406]
- FAY22_11915: HAMP domain-containing protein [K03406]
- FAY22_12035: methyl-accepting chemotaxis protein [K03406]
- FAY22_16260: hypothetical protein [K03406]
- FAY22_07240: chemotaxis protein [K03406]
- FAY22_01945: hypothetical protein [K03406]
- FAY22_02320: methyl-accepting chemotaxis protein [K03406]
- FAY22_02510: HAMP domain-containing protein [K03406]
- FAY22_04640: HAMP domain-containing protein [K03406]
- FAY22_15620: methyl-accepting chemotaxis protein [K03406]
- FAY22_09425: HAMP domain-containing protein [K05874]
- FAY22_16775: HAMP domain-containing protein [K05874]
- FAY22_09475: HAMP domain-containing protein [K05874]
- FAY22_17225: HAMP domain-containing protein [K05874]
- FAY22_15950: PAS domain S-box protein [K03776]
- FAY22_13225: PAS domain S-box protein [K03776]
- cheA (FAY22_09435): chemotaxis protein CheA [K03407; EC 2.7.13.3]
- FAY22_11035: chemotaxis protein CheA [K03407; EC 2.7.13.3]
- FAY22_20140: chemotaxis protein CheA [K03407; EC 2.7.13.3]
- FAY22_09430: chemotaxis protein CheW [K03408]
- FAY22_20155: purine-binding chemotaxis protein CheW [K03408]
- FAY22_20165: purine-binding chemotaxis protein CheW [K03408]
- FAY22_06885: hypothetical protein [K03408]
- FAY22_00205: chemotaxis protein CheW [K03408]
- cheY (FAY22_09400): chemotaxis protein CheY [K03413]
- FAY22_09440: response regulator [K03413]
- FAY22_03760: response regulator [K03413]
- FAY22_20130: response regulator [K03413]
- FAY22_17195: response regulator [K03413]
- FAY22_04620: chemotaxis protein CheC [K03410]
- cheZ (FAY22_09395): protein phosphatase CheZ [K03414]
- FAY22_11030: protein phosphatase CheZ [K03414]
- FAY22_09405: chemotaxis response regulator protein-glutamate methylesterase [K03412; EC 3.1.1.61, 3.5.1.44]
- FAY22_20180: chemotaxis response regulator protein-glutamate methylesterase [K03412; EC 3.1.1.61, 3.5.1.44]
- cheD (FAY22_09410): chemoreceptor glutamine deamidase CheD [K03411; EC 3.5.1.44]
- FAY22_20175: chemotaxis protein CheD [K03411; EC 3.5.1.44]
- FAY22_09415: chemotaxis protein CheR [K00575; EC 2.1.1.80]
- FAY22_20170: protein-glutamate O-methyltransferase CheR [K00575; EC 2.1.1.80]
- fliG (FAY22_09220): flagellar motor switch protein FliG [K02410]
- fliM (FAY22_09250): flagellar motor switch protein FliM [K02416]
- fliN (FAY22_09255): flagellar motor switch protein FliN [K02417]
- FAY22_09360: flagellar motor protein [K02556]
- motA (FAY22_09455): flagellar motor stator protein MotA [K02556]
- motD (FAY22_09355): flagellar motor protein MotD [K02557]
- motB (FAY22_09450): flagellar motor protein MotB [K02557]
